MapMan bin: DNA damage response > DNA repair polymerase activities > DNA polymerase zeta heterodimer > catalytic subunit REV3
Species: Fragaria vesca
Database: MapMan bin assignment (PLAZA 5.0)
Identifier: 14.2.6.1
Parent bin: DNA damage response > DNA repair polymerase activities > DNA polymerase zeta heterodimer

Genes assigned to this bin (1):
- FvH4_6g06120
